Glycosylphosphatidylinositol-anchor biosynthesis in Actinomadura craniellae

Class: Glycolipid biosynthesis. Proteins placed by automatic annotation (unreviewed entries).

Other members. Genes: DPM19_13430 (A0A365H748)
